Organism: Nocardia veterana. Proteins placed by automatic annotation (unreviewed entries).

Sub-pathway: dUMP from dCTP
Step 1 of 1: dCTP deaminase (dUMP-forming) (EC 3.5.4.30). Genes: dcd (HGA07_08445, A0A7X6LW95)
  dCTP + 2 H2O = dUMP + NH4(+) + diphosphate [RHEA:19205]

Sub-pathway: dUMP from dCTP (dUTP route)
Step 2 of 2: dUTP diphosphatase (EC 3.6.1.23). Genes: dut (HGA07_20690, A0A7X6M0H8)
  dUTP + H2O = dUMP + diphosphate + H(+) [RHEA:10248]

Pathway: dUMP biosynthesis (pyrimidine metabolism) in Nocardia veterana.
